Propanoate degradation in Aquabacterium olei

Class: Organic acid metabolism. Proteins placed by automatic annotation (unreviewed entries).

Member: aconitate hydratase (EC 4.2.1.3); 2-methylisocitrate dehydratase (EC 4.2.1.99). Genes: acnB (DEH84_12340, A0A2U8FW73)
  citrate = D-threo-isocitrate [RHEA:10336]
  (2S,3R)-3-hydroxybutane-1,2,3-tricarboxylate = 2-methyl-cis-aconitate + H2O [RHEA:17941]
Member: methylisocitrate lyase (EC 4.1.3.30). Genes: prpB (DEH84_12300, A0A2U8FSR7)
  (2S,3R)-3-hydroxybutane-1,2,3-tricarboxylate = pyruvate + succinate [RHEA:16809]
